GDF2
Organism: Homo sapiens
Modification: phosphorylation
Evidence: text mining, prediction, high-throughput screens or automatic expansion of pathway diagrams; not curated as such by hand; the effect may be indirect
Protein name: Growth/differentiation factor 2

Proteins and sites reported downstream:
1. GSK3B: Ser9 [REACH; PMID 28228716]